Gut microbiome atlas model msp_0751: Valine, leucine and isoleucine biosynthesis
Organism: unclassified Christensenellaceae-Catabacteriaceae (metagenomic species pangenome msp_0751)
3 reactions.
The model file names no subsystems; reactions are grouped by the subsystem or pathway that their identifiers have in BiGG, VMH, KEGG or MetaCyc, so a group may be only a fragment of its pathway.

reaction | equation | compartment | EC | gene rule | PMID
rxn00902: 3-Carboxy-3-hydroxy-4-methylpentanoate 3-methyl-2-oxobutanoate-lyase | H2O + Acetyl-CoA + 3-Methyl-2-oxobutanoate => CoA + H+ + 2-Isopropylmalate | cytosol | 2.3.3.13, 4.1.3.12 | - | -
rxn03437: (R)-2,3-Dihydroxy-3-methylpentanoate hydro-lyase | 2,3-Dihydroxy-3-methylvalerate => H2O + 3MOP | cytosol | 4.2.1.9 | - | -
rxn05109 | H2O + Pyruvate + Acetyl-CoA => CoA + H+ + D-Citramalate | cytosol | 2.3.3.-, 2.3.1.182 | - | -